Organism: Pseudoalteromonas espejiana. Proteins placed by automatic annotation (unreviewed entries).

Sub-pathway: acetyl-CoA from acetate
Step 1 of 2: acetate kinase (EC 2.7.2.1). Genes: ackA (PES01_03080, A0A510XR30)
  acetate + ATP = acetyl phosphate + ADP [RHEA:11352]
Step 2 of 2: phosphate acetyltransferase (EC 2.3.1.8). Genes: PES01_03090 (A0A510XR08)
  acetyl-CoA + phosphate = acetyl phosphate + CoA [RHEA:19521]

Pathway: acetyl-CoA biosynthesis (metabolic intermediate biosynthesis) in Pseudoalteromonas espejiana.
